A KEGG organism pathway
Organism: Acinetobacter cumulans (Prokaryotes > Bacteria > other Gammaproteobacteria > Acinetobacter)
Derived from the reference map by orthology, which does not show that the pathway is active here.

Reactions:
* trans-Cinnamate => cis-3-(3-Carboxyethenyl)-3,5-cyclohexadiene-1,2-diol. trans-Cinnamate + Oxygen + NADH + H+ <=> cis-3-(3-Carboxyethenyl)-3,5-cyclohexadiene-1,2-diol + NAD+ (R06783, EC 1.14.12.19). Catalysed by 3-phenylpropionate/trans-cinnamate dioxygenase ferredoxin reductase component: C9E88_006060; 3-phenylpropionate/trans-cinnamate dioxygenase subunit alpha: C9E88_006035; 3-phenylpropionate/trans-cinnamate dioxygenase subunit beta: C9E88_006040; 3-phenylpropionate/trans-cinnamate dioxygenase ferredoxin component: C9E88_006045.
* trans-3-Hydroxycinnamate => trans-2,3-Dihydroxycinnamate. trans-3-Hydroxycinnamate + Oxygen + NADH + H+ <=> trans-2,3-Dihydroxycinnamate + H2O + NAD+ (R06787, EC 1.14.13.127). Catalysed by 3-(3-hydroxy-phenyl)propionate hydroxylase: C9E88_007915, C9E88_011915.
* trans-2,3-Dihydroxycinnamate => 2-Hydroxy-6-ketononatrienedioate. trans-2,3-Dihydroxycinnamate + Oxygen <=> 2-Hydroxy-6-ketononatrienedioate (R06788, EC 1.13.11.16). Catalysed by 2,3-dihydroxyphenylpropionate 1,2-dioxygenase: C9E88_006055.
* 2-Hydroxy-2,4-pentadienoate => 4-Hydroxy-2-oxopentanoate. 2-Hydroxy-2,4-pentadienoate + H2O <=> 4-Hydroxy-2-oxopentanoate (R02601, EC 4.2.1.80). Catalysed by 2-keto-4-pentenoate hydratase: C9E88_006005, C9E88_011910.
* 3-(2,3-Dihydroxyphenyl)propanoate => 2-Hydroxy-6-oxonona-2,4-diene-1,9-dioate. 3-(2,3-Dihydroxyphenyl)propanoate + Oxygen <=> 2-Hydroxy-6-oxonona-2,4-diene-1,9-dioate (R04376, EC 1.13.11.16). Catalysed by 2,3-dihydroxyphenylpropionate 1,2-dioxygenase: C9E88_006055.
* 3-(3-Hydroxyphenyl)propanoic acid => 3-(2,3-Dihydroxyphenyl)propanoate. 3-(3-Hydroxyphenyl)propanoic acid + Oxygen + NADH + H+ <=> 3-(2,3-Dihydroxyphenyl)propanoate + H2O + NAD+ (R06786, EC 1.14.13.127). Catalysed by 3-(3-hydroxy-phenyl)propionate hydroxylase: C9E88_007915, C9E88_011915.
* Phenylpropanoate => cis-3-(Carboxy-ethyl)-3,5-cyclo-hexadiene-1,2-diol. Phenylpropanoate + Oxygen + NADH + H+ <=> cis-3-(Carboxy-ethyl)-3,5-cyclo-hexadiene-1,2-diol + NAD+ (R06782, EC 1.14.12.19). Catalysed by 3-phenylpropionate/trans-cinnamate dioxygenase ferredoxin reductase component: C9E88_006060; 3-phenylpropionate/trans-cinnamate dioxygenase subunit alpha: C9E88_006035; 3-phenylpropionate/trans-cinnamate dioxygenase subunit beta: C9E88_006040; 3-phenylpropionate/trans-cinnamate dioxygenase ferredoxin component: C9E88_006045.
* Phenylpyruvate <=> L-Phenylalanine. L-Phenylalanine + 2-Oxoglutarate <=> Phenylpyruvate + L-Glutamate (R00694, EC 2.6.1.1, 2.6.1.9). Catalysed by aspartate aminotransferase: C9E88_014830; histidinol-phosphate aminotransferase: C9E88_007205, C9E88_014280.
* D-Phenylalanine => Phenylpyruvate. D-Phenylalanine + H2O + Quinone <=> Phenylpyruvate + Ammonia + Hydroquinone (R01374, EC 1.4.5.1). Catalysed by D-amino-acid dehydrogenase: C9E88_011155.
* 2-Phenylacetamide => Phenylacetic acid. 2-Phenylacetamide + H2O <=> Phenylacetic acid + Ammonia (R02540, EC 3.5.1.4). Catalysed by amidase: C9E88_011815, C9E88_015320.
* L-Phenylalanine => 2-Phenylacetamide. L-Phenylalanine + Oxygen <=> 2-Phenylacetamide + CO2 (R00698, EC 1.11.1.21). Catalysed by catalase-peroxidase: katG (C9E88_006090).

The pathway described above: Phenylalanine metabolism - Acinetobacter cumulans
KEGG pathway acum00360
Class: Metabolism > Amino acid metabolism
